One subsystem of KBase model GCF_000015265.1, a genome-scale metabolic model of Nocardioides sp. JS614: 9 reactions and 10 genes.
The model file names no subsystems; reactions are grouped by the subsystem or pathway that their identifiers have in BiGG, VMH, KEGG or MetaCyc, so a group may be only a fragment of its pathway.

1. ATP:D-ribulose 5-phosphotransferase, EC 2.7.1.16, 2.7.1.47
   ATP + D-Ribulose ⇌ ADP + H+ + D-Ribulose5-phosphate  (cytosol)
   Genes: NOCA_RS03330

2. D-xylose aldose-ketose-isomerase, EC 5.3.1.5
   Xylose ⇌ D-Lyxulose  (cytosol)
   Genes: NOCA_RS13505

3. ATP:D-xylulose 5-phosphotransferase, EC 2.7.1.17
   ATP + D-Lyxulose ⇌ ADP + H+ + D-Xylulose5-phosphate  (cytosol)
   Genes: NOCA_RS18680 and NOCA_RS20125

4. L-ribulose-5-phosphate 4-epimerase, EC 5.1.3.4
   L-ribulose-5-phosphate ⇌ D-Xylulose5-phosphate  (cytosol)
   Genes: NOCA_RS03335

5. UTP:alpha-D-glucose-1-phosphate uridylyltransferase, EC 2.7.7.9
   UTP + Glucose-1-phosphate ⇌ PPi + UDP-glucose  (cytosol)
   Genes: NOCA_RS05420

6. 2,5-dioxopentanoate:NADP+ 5-oxidoreductase, EC 1.2.1.26, 1.2.1.3
   H2O + NADP + 2,5-Dioxopentanoate → NADPH + 2-Oxoglutarate + 2 H+  (cytosol)
   Genes: NOCA_RS22715 and NOCA_RS01825

7. L-Arabitol:NADP+ 1-oxidoreductase, EC 1.1.1.21
   NADP + L-Lyxitol ⇌ NADPH + H+ + L-Arabinose  (cytosol)
   Genes: NOCA_RS15100

8. L-Arabinose aldose-ketose-isomerase, EC 5.3.1.4
   L-Arabinose ⇌ L-Ribulose  (cytosol)
   Genes: NOCA_RS03340

9. ATP:L-ribulose 5-phosphotransferase, EC 2.7.1.16
   ATP + L-Ribulose ⇌ ADP + H+ + L-ribulose-5-phosphate  (cytosol)
   Genes: NOCA_RS03330

Subsystem: Pentose and glucuronate interconversions